Organism: Kribbella antiqua. Proteins placed by automatic annotation (unreviewed entries).

Member: pyridoxal 5'-phosphate synthase (glutamine hydrolyzing) (EC 4.3.3.6). Genes: pdxS (EV646_11465, A0A4R2IDI8)
  aldehydo-D-ribose 5-phosphate + D-glyceraldehyde 3-phosphate + L-glutamine = pyridoxal 5'-phosphate + L-glutamate + phosphate + 3 H2O + H(+) [RHEA:31507]
Member: pyridoxal 5'-phosphate synthase (glutamine hydrolyzing) (EC 4.3.3.6); glutaminase (EC 3.5.1.2). Genes: pdxT (EV646_11463, A0A4V2S2Y3)
  aldehydo-D-ribose 5-phosphate + D-glyceraldehyde 3-phosphate + L-glutamine = pyridoxal 5'-phosphate + L-glutamate + phosphate + 3 H2O + H(+) [RHEA:31507]
  L-glutamine + H2O = L-glutamate + NH4(+) [RHEA:15889]

Pathway: pyridoxal 5'-phosphate biosynthesis (cofactor biosynthesis) in Kribbella antiqua.
